Pentose and glucuronate interconversion in Asticcacaulis biprosthecium C19

Class: Carbohydrate metabolism. Proteins placed by automatic annotation (unreviewed entries).

Member: glucuronate isomerase (EC 5.3.1.12). Genes: ABI_08140 (F4QLV9)
  D-glucuronate = D-fructuronate [RHEA:13049]
Member: mannonate dehydratase (EC 4.2.1.8). Genes: ABI_29120 (F4QMQ4), ABI_47350 (F4QU87)
  D-mannonate = 2-dehydro-3-deoxy-D-gluconate + H2O [RHEA:20097]
